Organism: Linum usitatissimum
Source: FlaxCyc enzyme list, placed on PMN pathways by enzyme name (computationally predicted pathway/genome database)

Steps:
1. H+ + 2 pyruvate => (S)-2-acetolactate + CO2 (EC 2.2.1.6)
   enzyme: acetolactate synthase, encoded by LUS10025595.G, LUS10029955.G, LUS10032040.G, LUS10032037.G, LUS10032041.G, LUS10035207.G, LUS10035359.G, LUS10016751.G, LUS10022445.G, LUS10022446.G, LUS10027061.G
2. (S)-2-acetolactate + NADPH + H+ => (2R)-2,3-dihydroxy-3-methylbutanoate + NADP+ (EC 1.1.1.86)
   enzyme: (2R)-2,3-dihydroxy-3-methylbutanoate:NADP+ oxidoreductase (isomerizing), encoded by LUS10022849.G, LUS10011918.G
3. (2R)-2,3-dihydroxy-3-methylbutanoate => 3-methyl-2-oxobutanoate + H2O (EC 4.2.1.9)
   enzyme: 2,3-dihydroxy-isovalerate dehydratase, encoded by LUS10034822.G, LUS10043131.G, LUS10043132.G, LUS10032616.G, LUS10032617.G, LUS10033370.G
4. L-glutamate + 3-methyl-2-oxobutanoate <=> L-valine + 2-oxoglutarate (EC 2.6.1.42)
   no enzyme is linked to this step in the database
5. L-threonine => (Z)-2-aminobutenoate + H2O
   enzyme: threonine deaminase, encoded by LUS10027728.G, LUS10014390.G, LUS10023884.G, LUS10005369.G, LUS10020520.G
6. (Z)-2-aminobutenoate => 2-iminobutanoate (spontaneous)
7. 2-iminobutanoate + H2O => 2-oxobutanoate + ammonium (EC 3.5.99.10; spontaneous)
   follows step 5
8. H+ + pyruvate + 2-oxobutanoate => (S)-2-aceto-2-hydroxybutanoate + CO2 (EC 2.2.1.6)
   no enzyme is linked to this step in the database
   follows step 5
9. H+ + (S)-2-aceto-2-hydroxybutanoate + NADPH => (R)-2,3-dihydroxy-3-methylpentanoate + NADP+ (EC 1.1.1.86)
   no enzyme is linked to this step in the database
10. (R)-2,3-dihydroxy-3-methylpentanoate => (3S)-3-methyl-2-oxopentanoate + H2O (EC 4.2.1.9)
   no enzyme is linked to this step in the database
11. L-glutamate + (3S)-3-methyl-2-oxopentanoate => L-isoleucine + 2-oxoglutarate (EC 2.6.1.42)
   no enzyme is linked to this step in the database

Genes (24): LUS10025595.G, LUS10029955.G, LUS10032040.G, LUS10032037.G, LUS10032041.G, LUS10035207.G, LUS10035359.G, LUS10016751.G, LUS10022445.G, LUS10022446.G, LUS10027061.G, LUS10022849.G, LUS10011918.G, LUS10034822.G, LUS10043131.G, LUS10043132.G, LUS10032616.G, LUS10032617.G, LUS10033370.G, LUS10027728.G, LUS10014390.G, LUS10023884.G, LUS10005369.G, LUS10020520.G

The pathway described above is: superpathway of isoleucine and valine biosynthesis

Identifier: ILE-VAL-PWY
Pathway class: Amino acid families
Sub-pathways: L-isoleucine biosynthesis I (from threonine); L-valine biosynthesis
Evidence in the reference record: computational
